EMBL GEMs Wigglesworthia glossinidia endosymbiont of Glossina brevipalpis: Transport, Outer Membrane
Organism: Wigglesworthia glossinidia endosymbiont of Glossina brevipalpis
3 reactions.
The model file names no subsystems; reactions are grouped by the subsystem or pathway that their identifiers have in BiGG, VMH, KEGG or MetaCyc, so a group may be only a fragment of its pathway.

1. 1,3-propanediol transporter via diffusion (extracellular to periplasm)
   1,3-Propanediol [extracellular space] ⇌ 1,3-Propanediol [periplasm]

2. 4-Hydroxybenzoate transport (extracellular)
   4-Hydroxybenzoate [extracellular space] ⇌ 4-Hydroxybenzoate [periplasm]

3. KDO(2)-lipid IV A transport via vector (periplasm to extracellular)
   KDO(2)-lipid IV(A) [periplasm] → KDO(2)-lipid IV(A) [extracellular space]